Organism: Acetomicrobium thermoterrenum DSM 13490. Proteins placed by automatic annotation (unreviewed entries).

Other members. Genes: SAMN03080603_01551 (A0A1H3GP06)

Pathway: purine nucleoside salvage (purine metabolism) in Acetomicrobium thermoterrenum DSM 13490.
